A KEGG organism pathway
Organism: Thiocapsa sp. M50B4 (Prokaryotes > Bacteria > other Gammaproteobacteria > Thiocapsa)
The steps and any description are KEGG's general ones. This genome's genes are matched to them by orthology.

Reaction sequence 1
Step 1: Acetyl-[acyl-carrier protein] + Malonyl-[acyl-carrier protein] => Acetoacetyl-[acp]. Acetyl-[acyl-carrier protein] + Malonyl-[acyl-carrier protein] <=> Acetoacetyl-[acp] + CO2 + Acyl-carrier protein (R04355, EC 2.3.1.179, 2.3.1.41). Catalysed by 3-oxoacyl-[acyl-carrier-protein] synthase I: KFB96_13585; 3-oxoacyl-[acyl-carrier-protein] synthase II: fabF (KFB96_02325), KFB96_19475.
Step 2: Acetoacetyl-[acp] <=> (3R)-3-Hydroxybutanoyl-[acyl-carrier protein]. (3R)-3-Hydroxybutanoyl-[acyl-carrier protein] + NADP+ <=> Acetoacetyl-[acp] + NADPH + H+ (R04533, EC 1.1.1.100). Catalysed by 3-oxoacyl-[acyl-carrier protein] reductase: fabG (KFB96_02315), KFB96_13600, KFB96_14080.
Step 3: (3R)-3-Hydroxybutanoyl-[acyl-carrier protein] <=> But-2-enoyl-[acyl-carrier protein]. (3R)-3-Hydroxybutanoyl-[acyl-carrier protein] <=> But-2-enoyl-[acyl-carrier protein] + H2O (R04428, EC 4.2.1.59). Catalysed by 3-hydroxyacyl-[acyl-carrier protein] dehydratase / trans-2-decenoyl-[acyl-carrier protein] isomerase: fabA (KFB96_02695); 3-hydroxyacyl-[acyl-carrier-protein] dehydratase: fabZ (KFB96_05200), KFB96_13565, fabZ (KFB96_19485).
Step 4: But-2-enoyl-[acyl-carrier protein] <=> Butyryl-[acp]. Butyryl-[acp] + NAD+ <=> But-2-enoyl-[acyl-carrier protein] + NADH + H+ (R04429, EC 1.3.1.9). Catalysed by enoyl-[acyl-carrier protein] reductase I: KFB96_23565. Alternatively: Butyryl-[acp] + NADP+ <=> But-2-enoyl-[acyl-carrier protein] + NADPH + H+ (R04430, EC 1.3.1.10). Catalysed by enoyl-[acyl-carrier protein] reductase I: KFB96_23565.
Step 5: Butyryl-[acp] + Malonyl-[acyl-carrier protein] => 3-Oxohexanoyl-[acp]. Butyryl-[acp] + Malonyl-[acyl-carrier protein] <=> 3-Oxohexanoyl-[acp] + CO2 + Acyl-carrier protein (R04952, EC 2.3.1.179, 2.3.1.41). Catalysed by 3-oxoacyl-[acyl-carrier-protein] synthase I: KFB96_13585; 3-oxoacyl-[acyl-carrier-protein] synthase II: fabF, KFB96_19475.
Step 6: 3-Oxohexanoyl-[acp] <=> (3R)-3-Hydroxyhexanoyl-[acyl-carrier protein]. (3R)-3-Hydroxyhexanoyl-[acyl-carrier protein] + NADP+ <=> 3-Oxohexanoyl-[acp] + NADPH + H+ (R04953, EC 1.1.1.100). Catalysed by 3-oxoacyl-[acyl-carrier protein] reductase: fabG, KFB96_13600, KFB96_14080.
Step 7: (3R)-3-Hydroxyhexanoyl-[acyl-carrier protein] <=> trans-Hex-2-enoyl-[acp]. (3R)-3-Hydroxyhexanoyl-[acyl-carrier protein] <=> trans-Hex-2-enoyl-[acp] + H2O (R04954, EC 4.2.1.59). Catalysed by 3-hydroxyacyl-[acyl-carrier protein] dehydratase / trans-2-decenoyl-[acyl-carrier protein] isomerase: fabA; 3-hydroxyacyl-[acyl-carrier-protein] dehydratase: fabZ, KFB96_13565.
Step 8: trans-Hex-2-enoyl-[acp] <=> Hexanoyl-[acp]. Hexanoyl-[acp] + NAD+ <=> trans-Hex-2-enoyl-[acp] + NADH + H+ (R04955, EC 1.3.1.9). Catalysed by enoyl-[acyl-carrier protein] reductase I: KFB96_23565. Alternatively: Hexanoyl-[acp] + NADP+ <=> trans-Hex-2-enoyl-[acp] + NADPH + H+ (R04956, EC 1.3.1.10). Catalysed by enoyl-[acyl-carrier protein] reductase I: KFB96_23565.
Step 9: Hexanoyl-[acp] + Malonyl-[acyl-carrier protein] => 3-Oxooctanoyl-[acp]. Hexanoyl-[acp] + Malonyl-[acyl-carrier protein] <=> 3-Oxooctanoyl-[acp] + CO2 + Acyl-carrier protein (R04957, EC 2.3.1.179, 2.3.1.41). Catalysed by 3-oxoacyl-[acyl-carrier-protein] synthase I: KFB96_13585; 3-oxoacyl-[acyl-carrier-protein] synthase II: fabF, KFB96_19475.
Step 10: 3-Oxooctanoyl-[acp] <=> (3R)-3-Hydroxyoctanoyl-[acyl-carrier protein]. (3R)-3-Hydroxyoctanoyl-[acyl-carrier protein] + NADP+ <=> 3-Oxooctanoyl-[acp] + NADPH + H+ (R04536, EC 1.1.1.100). Catalysed by 3-oxoacyl-[acyl-carrier protein] reductase: fabG, KFB96_13600, KFB96_14080.
Step 11: (3R)-3-Hydroxyoctanoyl-[acyl-carrier protein] <=> trans-Oct-2-enoyl-[acp]. (3R)-3-Hydroxyoctanoyl-[acyl-carrier protein] <=> trans-Oct-2-enoyl-[acp] + H2O (R04537, EC 4.2.1.59). Catalysed by 3-hydroxyacyl-[acyl-carrier protein] dehydratase / trans-2-decenoyl-[acyl-carrier protein] isomerase: fabA; 3-hydroxyacyl-[acyl-carrier-protein] dehydratase: fabZ, KFB96_13565.
Step 12: trans-Oct-2-enoyl-[acp] <=> Octanoyl-[acp]. Octanoyl-[acp] + NAD+ <=> trans-Oct-2-enoyl-[acp] + NADH + H+ (R04958, EC 1.3.1.9). Catalysed by enoyl-[acyl-carrier protein] reductase I: KFB96_23565. Alternatively: Octanoyl-[acp] + NADP+ <=> trans-Oct-2-enoyl-[acp] + NADPH + H+ (R04959, EC 1.3.1.10). Catalysed by enoyl-[acyl-carrier protein] reductase I: KFB96_23565.
Step 13: Octanoyl-[acp] + Malonyl-[acyl-carrier protein] => 3-Oxodecanoyl-[acp]. Octanoyl-[acp] + Malonyl-[acyl-carrier protein] <=> 3-Oxodecanoyl-[acp] + CO2 + Acyl-carrier protein (R04960, EC 2.3.1.179, 2.3.1.41). Catalysed by 3-oxoacyl-[acyl-carrier-protein] synthase I: KFB96_13585; 3-oxoacyl-[acyl-carrier-protein] synthase II: fabF, KFB96_19475.
Step 14: 3-Oxodecanoyl-[acp] <=> (3R)-3-Hydroxydecanoyl-[acyl-carrier protein]. (3R)-3-Hydroxydecanoyl-[acyl-carrier protein] + NADP+ <=> 3-Oxodecanoyl-[acp] + NADPH (R04534, EC 1.1.1.100). Catalysed by 3-oxoacyl-[acyl-carrier protein] reductase: fabG, KFB96_13600, KFB96_14080.
Step 15: (3R)-3-Hydroxydecanoyl-[acyl-carrier protein] <=> trans-Dec-2-enoyl-[acp]. (3R)-3-Hydroxydecanoyl-[acyl-carrier protein] <=> trans-Dec-2-enoyl-[acp] + H2O (R04535, EC 4.2.1.59). Catalysed by 3-hydroxyacyl-[acyl-carrier protein] dehydratase / trans-2-decenoyl-[acyl-carrier protein] isomerase: fabA; 3-hydroxyacyl-[acyl-carrier-protein] dehydratase: fabZ, KFB96_13565.
Step 16: trans-Dec-2-enoyl-[acp] <=> Decanoyl-[acp]. Decanoyl-[acp] + NAD+ <=> trans-Dec-2-enoyl-[acp] + NADH + H+ (R04961, EC 1.3.1.9). Catalysed by enoyl-[acyl-carrier protein] reductase I: KFB96_23565. Alternatively: Decanoyl-[acp] + NADP+ <=> trans-Dec-2-enoyl-[acp] + NADPH + H+ (R04962, EC 1.3.1.10). Catalysed by enoyl-[acyl-carrier protein] reductase I: KFB96_23565.
Step 17: Decanoyl-[acp] + Malonyl-[acyl-carrier protein] => 3-Oxododecanoyl-[acp]. Decanoyl-[acp] + Malonyl-[acyl-carrier protein] <=> 3-Oxododecanoyl-[acp] + CO2 + Acyl-carrier protein (R04963, EC 2.3.1.179, 2.3.1.41). Catalysed by 3-oxoacyl-[acyl-carrier-protein] synthase I: KFB96_13585; 3-oxoacyl-[acyl-carrier-protein] synthase II: fabF, KFB96_19475.
Step 18: 3-Oxododecanoyl-[acp] <=> (3R)-3-Hydroxydodecanoyl-[acyl-carrier protein]. (3R)-3-Hydroxydodecanoyl-[acyl-carrier protein] + NADP+ <=> 3-Oxododecanoyl-[acp] + NADPH + H+ (R04964, EC 1.1.1.100). Catalysed by 3-oxoacyl-[acyl-carrier protein] reductase: fabG, KFB96_13600, KFB96_14080.
Step 19: (3R)-3-Hydroxydodecanoyl-[acyl-carrier protein] <=> trans-Dodec-2-enoyl-[acp]. (3R)-3-Hydroxydodecanoyl-[acyl-carrier protein] <=> trans-Dodec-2-enoyl-[acp] + H2O (R04965, EC 4.2.1.59). Catalysed by 3-hydroxyacyl-[acyl-carrier protein] dehydratase / trans-2-decenoyl-[acyl-carrier protein] isomerase: fabA; 3-hydroxyacyl-[acyl-carrier-protein] dehydratase: fabZ, KFB96_13565.
Step 20: trans-Dodec-2-enoyl-[acp] <=> Dodecanoyl-[acyl-carrier protein]. Dodecanoyl-[acyl-carrier protein] + NAD+ <=> trans-Dodec-2-enoyl-[acp] + NADH + H+ (R04724, EC 1.3.1.9). Catalysed by enoyl-[acyl-carrier protein] reductase I: KFB96_23565. Alternatively: Dodecanoyl-[acyl-carrier protein] + NADP+ <=> trans-Dodec-2-enoyl-[acp] + NADPH + H+ (R04725, EC 1.3.1.10). Catalysed by enoyl-[acyl-carrier protein] reductase I: KFB96_23565.
Step 21: Dodecanoyl-[acyl-carrier protein] + Malonyl-[acyl-carrier protein] => 3-Oxotetradecanoyl-[acp]. Dodecanoyl-[acyl-carrier protein] + Malonyl-[acyl-carrier protein] <=> 3-Oxotetradecanoyl-[acp] + CO2 + Acyl-carrier protein (R04726, EC 2.3.1.179, 2.3.1.41). Catalysed by 3-oxoacyl-[acyl-carrier-protein] synthase I: KFB96_13585; 3-oxoacyl-[acyl-carrier-protein] synthase II: fabF, KFB96_19475.
Step 22: 3-Oxotetradecanoyl-[acp] <=> (3R)-3-Hydroxytetradecanoyl-[acyl-carrier protein]. (3R)-3-Hydroxytetradecanoyl-[acyl-carrier protein] + NADP+ <=> 3-Oxotetradecanoyl-[acp] + NADPH + H+ (R04566, EC 1.1.1.100). Catalysed by 3-oxoacyl-[acyl-carrier protein] reductase: fabG, KFB96_13600, KFB96_14080.
Step 23: (3R)-3-Hydroxytetradecanoyl-[acyl-carrier protein] <=> trans-Tetradec-2-enoyl-[acp]. (3R)-3-Hydroxytetradecanoyl-[acyl-carrier protein] <=> trans-Tetradec-2-enoyl-[acp] + H2O (R04568, EC 4.2.1.59). Catalysed by 3-hydroxyacyl-[acyl-carrier protein] dehydratase / trans-2-decenoyl-[acyl-carrier protein] isomerase: fabA; 3-hydroxyacyl-[acyl-carrier-protein] dehydratase: fabZ, KFB96_13565.
Step 24: trans-Tetradec-2-enoyl-[acp] <=> Tetradecanoyl-[acp]. Tetradecanoyl-[acp] + NAD+ <=> trans-Tetradec-2-enoyl-[acp] + NADH + H+ (R04966, EC 1.3.1.9). Catalysed by enoyl-[acyl-carrier protein] reductase I: KFB96_23565. Alternatively: Tetradecanoyl-[acp] + NADP+ <=> trans-Tetradec-2-enoyl-[acp] + NADPH + H+ (R04967, EC 1.3.1.10). Catalysed by enoyl-[acyl-carrier protein] reductase I: KFB96_23565.
Step 25: Tetradecanoyl-[acp] + Malonyl-[acyl-carrier protein] => 3-Oxohexadecanoyl-[acp]. Tetradecanoyl-[acp] + Malonyl-[acyl-carrier protein] <=> 3-Oxohexadecanoyl-[acp] + CO2 + Acyl-carrier protein (R04968, EC 2.3.1.179, 2.3.1.41). Catalysed by 3-oxoacyl-[acyl-carrier-protein] synthase I: KFB96_13585; 3-oxoacyl-[acyl-carrier-protein] synthase II: fabF, KFB96_19475.
Step 26: 3-Oxohexadecanoyl-[acp] <=> (3R)-3-Hydroxypalmitoyl-[acyl-carrier protein]. (3R)-3-Hydroxypalmitoyl-[acyl-carrier protein] + NADP+ <=> 3-Oxohexadecanoyl-[acp] + NADPH + H+ (R04543, EC 1.1.1.100). Catalysed by 3-oxoacyl-[acyl-carrier protein] reductase: fabG, KFB96_13600, KFB96_14080.
Step 27: (3R)-3-Hydroxypalmitoyl-[acyl-carrier protein] <=> trans-Hexadec-2-enoyl-[acp]. (3R)-3-Hydroxypalmitoyl-[acyl-carrier protein] <=> trans-Hexadec-2-enoyl-[acp] + H2O (R04544, EC 4.2.1.59). Catalysed by 3-hydroxyacyl-[acyl-carrier protein] dehydratase / trans-2-decenoyl-[acyl-carrier protein] isomerase: fabA; 3-hydroxyacyl-[acyl-carrier-protein] dehydratase: fabZ, KFB96_13565.
Step 28: trans-Hexadec-2-enoyl-[acp] <=> Hexadecanoyl-[acp]. Hexadecanoyl-[acp] + NAD+ <=> trans-Hexadec-2-enoyl-[acp] + NADH + H+ (R04969, EC 1.3.1.9). Catalysed by enoyl-[acyl-carrier protein] reductase I: KFB96_23565. Alternatively: Hexadecanoyl-[acp] + NADP+ <=> trans-Hexadec-2-enoyl-[acp] + NADPH + H+ (R04970, EC 1.3.1.10). Catalysed by enoyl-[acyl-carrier protein] reductase I: KFB96_23565.

Reaction sequence 2 (genes listed for only part of it)
Step 1: Acetyl-CoA <=> Malonyl-CoA. ATP + Acetyl-CoA + HCO3- <=> ADP + Orthophosphate + Malonyl-CoA (R00742, EC 6.4.1.2). Catalysed by acetyl-CoA carboxylase, biotin carboxylase subunit: accC (KFB96_18435); acetyl-CoA carboxylase carboxyl transferase subunit alpha: accA (KFB96_12870); acetyl-CoA carboxylase carboxyl transferase subunit beta: KFB96_00370; acetyl-CoA carboxylase biotin carboxyl carrier protein: KFB96_18440.
Step 2: Malonyl-CoA => Malonyl-[acyl-carrier protein]. Malonyl-CoA + Acyl-carrier protein <=> CoA + Malonyl-[acyl-carrier protein] (R01626, EC 2.3.1.39). Catalysed by [acyl-carrier-protein] S-malonyltransferase: fabD (KFB96_02310).
Step 3: From the substrate of step 1: Acetyl-CoA => Acetyl-[acyl-carrier protein]. Reaction R01624. No gene is listed for this step.
Step 4: Acetyl-[acyl-carrier protein] + Malonyl-[acyl-carrier protein] => Acetoacetyl-[acp]. Reaction R04355 (KFB96_13585, fabF, KFB96_19475), as in step 1 of reaction sequence 1.
- Alternative to steps 3-4: Acetyl-CoA + Malonyl-[acyl-carrier protein] => Acetoacetyl-[acp]. Acetyl-CoA + Malonyl-[acyl-carrier protein] <=> Acetoacetyl-[acp] + CoA + CO2 (R10707, EC 2.3.1.180). Catalysed by 3-oxoacyl-[acyl-carrier-protein] synthase III: KFB96_02305, KFB96_19480.

Further reactions
- Hexadecanoic acid => Palmitoyl-CoA. ATP + Hexadecanoic acid + CoA <=> AMP + Palmitoyl-CoA + Diphosphate (R01280, EC 6.2.1.3). Catalysed by long-chain-fatty-acid---CoA ligase: KFB96_06580, KFB96_09385, KFB96_16425.
- Acyl-[acyl-carrier protein] + Malonyl-[acyl-carrier protein] => 3-Oxoacyl-[acyl-carrier protein]. Acyl-[acyl-carrier protein] + Malonyl-[acyl-carrier protein] <=> 3-Oxoacyl-[acyl-carrier protein] + CO2 + Acyl-carrier protein (R02768, EC 2.3.1.179, 2.3.1.41). Catalysed by 3-oxoacyl-[acyl-carrier-protein] synthase I: KFB96_13585; 3-oxoacyl-[acyl-carrier-protein] synthase II: fabF, KFB96_19475.
- 3-Oxoacyl-[acyl-carrier protein] <=> (3R)-3-Hydroxyacyl-[acyl-carrier protein]. (3R)-3-Hydroxyacyl-[acyl-carrier protein] + NADP+ <=> 3-Oxoacyl-[acyl-carrier protein] + NADPH + H+ (R02767, EC 1.1.1.100). Catalysed by 3-oxoacyl-[acyl-carrier protein] reductase: fabG, KFB96_13600, KFB96_14080.
- (3R)-3-Hydroxyacyl-[acyl-carrier protein] <=> trans-2,3-Dehydroacyl-[acyl-carrier protein]. (3R)-3-Hydroxyacyl-[acyl-carrier protein] <=> trans-2,3-Dehydroacyl-[acyl-carrier protein] + H2O (R10208, EC 4.2.1.59). Catalysed by 3-hydroxyacyl-[acyl-carrier protein] dehydratase / trans-2-decenoyl-[acyl-carrier protein] isomerase: fabA; 3-hydroxyacyl-[acyl-carrier-protein] dehydratase: fabZ, KFB96_13565.
- trans-2,3-Dehydroacyl-[acyl-carrier protein] <=> Acyl-[acyl-carrier protein]. Acyl-[acyl-carrier protein] + NAD+ <=> trans-2,3-Dehydroacyl-[acyl-carrier protein] + NADH + H+ (R01403, EC 1.3.1.9). Catalysed by enoyl-[acyl-carrier protein] reductase I: KFB96_23565.
- trans-2,3-Dehydroacyl-[acyl-carrier protein] <=> Acyl-[acyl-carrier protein]. Acyl-[acyl-carrier protein] + NADP+ <=> trans-2,3-Dehydroacyl-[acyl-carrier protein] + NADPH + H+ (R01404, EC 1.3.1.10). Catalysed by enoyl-[acyl-carrier protein] reductase I: KFB96_23565.
- Hexadecanoyl-[acp] + Malonyl-[acyl-carrier protein] => 3-Oxostearoyl-[acp]. Hexadecanoyl-[acp] + Malonyl-[acyl-carrier protein] <=> 3-Oxostearoyl-[acp] + Acyl-carrier protein + CO2 (R07762, EC 2.3.1.179, 2.3.1.41). Catalysed by 3-oxoacyl-[acyl-carrier-protein] synthase I: KFB96_13585; 3-oxoacyl-[acyl-carrier-protein] synthase II: fabF, KFB96_19475.
- 3-Oxostearoyl-[acp] <=> (3R)-3-Hydroxyoctadecanoyl-[acyl-carrier protein]. 3-Oxostearoyl-[acp] + NADPH + H+ <=> (3R)-3-Hydroxyoctadecanoyl-[acyl-carrier protein] + NADP+ (R07763, EC 1.1.1.100). Catalysed by 3-oxoacyl-[acyl-carrier protein] reductase: fabG, KFB96_13600, KFB96_14080.
- (3R)-3-Hydroxyoctadecanoyl-[acyl-carrier protein] <=> (2E)-Octadecenoyl-[acp]. (3R)-3-Hydroxyoctadecanoyl-[acyl-carrier protein] <=> (2E)-Octadecenoyl-[acp] + H2O (R07764, EC 2.3.1.-, 4.2.1.-). Catalysed by 3-hydroxyacyl-[acyl-carrier-protein] dehydratase: fabZ, KFB96_13565.
- (2E)-Octadecenoyl-[acp] <=> Octadecanoyl-[acyl-carrier protein]. (2E)-Octadecenoyl-[acp] + NADH + H+ <=> Octadecanoyl-[acyl-carrier protein] + NAD+ (R07765, EC 1.3.1.9). Catalysed by enoyl-[acyl-carrier protein] reductase I: KFB96_23565.
- trans-Dec-2-enoyl-[acp] <=> cis-Dec-3-enoyl-[acp] (R07639, EC 5.3.3.14). Catalysed by 3-hydroxyacyl-[acyl-carrier protein] dehydratase / trans-2-decenoyl-[acyl-carrier protein] isomerase: fabA.
- Long-chain fatty acid => Long-chain acyl-CoA. ATP + Long-chain fatty acid + CoA <=> AMP + Diphosphate + Long-chain acyl-CoA (R00390, EC 6.2.1.3). Catalysed by long-chain-fatty-acid---CoA ligase: KFB96_06580, KFB96_09385, KFB96_16425.

Other genes on the map
- acpP (KFB96_02320): acyl carrier protein [K02078]
- KFB96_13550: acyl carrier protein [K02078]
- KFB96_19470: hypothetical protein [K02078]

Name of this pathway: Fatty acid biosynthesis - Thiocapsa sp. M50B4
KEGG pathway thim00061
Class: Metabolism > Lipid metabolism

Modules complete in this genome
- beta-Oxidation, acyl-CoA synthesis (M00086)
- Fatty acid biosynthesis, initiation (M00082)
- Fatty acid biosynthesis, elongation (M00083)
